DUMP biosynthesis in Phycicoccus elongatus Lp2

Class: Pyrimidine metabolism. Proteins placed by automatic annotation (unreviewed entries).

Sub-pathway: dUMP from dCTP
Step 1 of 1: dCTP deaminase (dUMP-forming) (EC 3.5.4.30). Genes: dcd (BN10_1600010, N0E0W6)
  dCTP + 2 H2O = dUMP + NH4(+) + diphosphate [RHEA:19205]

Sub-pathway: dUMP from dCTP (dUTP route)
Step 2 of 2: dUTP diphosphatase (EC 3.6.1.23). Genes: dut (BN10_990027, N0E3T3)
  dUTP + H2O = dUMP + diphosphate + H(+) [RHEA:10248]
